Glycerophospholipid metabolism in Mycobacterium basiliense

Class: Membrane lipid metabolism. Proteins placed by automatic annotation (unreviewed entries).

Member: glycerol-3-phosphate dehydrogenase [NAD(P)(+)] (EC 1.1.1.94); glycerol-3-phosphate dehydrogenase (NAD(+)) (EC 1.1.1.8). Genes: gpsA_1 (MB901379_00784, A0A447G9U3), gpsA_2 (MB901379_01545, A0A447GBZ6)
  sn-glycerol 3-phosphate + NAD(+) = dihydroxyacetone phosphate + NADH + H(+) [RHEA:11092]
  sn-glycerol 3-phosphate + NADP(+) = dihydroxyacetone phosphate + NADPH + H(+) [RHEA:11096]
